# Carbon fixation in photosynthetic organisms - Verticillium dahliae
KEGG pathway vda00710
Organism: Verticillium dahliae (Eukaryotes > Fungi > Ascomycetes > Sordariomycetes)
Projected from a reference pathway through KEGG orthologs, so not all of it need apply to this organism.
Class: Metabolism > Energy metabolism

Reductive pentose phosphate cycle (Calvin cycle) (module M00165, partly present)
(1) CO2 + D-Ribulose 1,5-bisphosphate => 3-Phospho-D-glycerate. Reaction R00024. No gene is listed for this step.
(2) 3-Phospho-D-glycerate => 3-Phospho-D-glyceroyl phosphate. ATP + 3-Phospho-D-glycerate <=> ADP + 3-Phospho-D-glyceroyl phosphate (R01512, EC 2.7.2.3). Catalysed by phosphoglycerate kinase: VDAG_07805.
(3) 3-Phospho-D-glyceroyl phosphate => D-Glyceraldehyde 3-phosphate. D-Glyceraldehyde 3-phosphate + Orthophosphate + NAD+ <=> 3-Phospho-D-glyceroyl phosphate + NADH + H+ (R01061, EC 1.2.1.12). Catalysed by glyceraldehyde 3-phosphate dehydrogenase (phosphorylating): VDAG_08916.
(4) D-Glyceraldehyde 3-phosphate <=> Glycerone phosphate (R01015, EC 5.3.1.1). Catalysed by triosephosphate isomerase (TIM): VDAG_05891, VDAG_09332.
(5) D-Glyceraldehyde 3-phosphate + Glycerone phosphate => D-Fructose 1,6-bisphosphate. D-Fructose 1,6-bisphosphate <=> Glycerone phosphate + D-Glyceraldehyde 3-phosphate (R01068, EC 4.1.2.13). Catalysed by fructose-bisphosphate aldolase, class II: VDAG_07429, VDAG_07560.
(6) D-Fructose 1,6-bisphosphate => D-Fructose 6-phosphate. D-Fructose 1,6-bisphosphate + H2O <=> D-Fructose 6-phosphate + Orthophosphate (R00762, EC 3.1.3.11). Catalysed by fructose-1,6-bisphosphatase I: VDAG_10101.
(7) D-Fructose 6-phosphate + D-Glyceraldehyde 3-phosphate <=> D-Erythrose 4-phosphate + D-Xylulose 5-phosphate (R01067, EC 2.2.1.1). Catalysed by transketolase: VDAG_00251.
(8) D-Erythrose 4-phosphate + Glycerone phosphate => Sedoheptulose 1,7-bisphosphate. Sedoheptulose 1,7-bisphosphate <=> Glycerone phosphate + D-Erythrose 4-phosphate (R01829, EC 4.1.2.13). Catalysed by fructose-bisphosphate aldolase, class II: VDAG_07429, VDAG_07560.
(9) From the product of step 7: D-Erythrose 4-phosphate + D-Fructose 6-phosphate => Sedoheptulose 7-phosphate + D-Glyceraldehyde 3-phosphate. Sedoheptulose 7-phosphate + D-Glyceraldehyde 3-phosphate <=> D-Erythrose 4-phosphate + D-Fructose 6-phosphate (R08575, EC 2.2.1.2). Catalysed by transaldolase: VDAG_02628, VDAG_04527.
(10) From the product of step 8: Sedoheptulose 1,7-bisphosphate => Sedoheptulose 7-phosphate. Sedoheptulose 1,7-bisphosphate + H2O <=> Sedoheptulose 7-phosphate + Orthophosphate (R01845, EC 3.1.3.37). Catalysed by sedoheptulose-bisphosphatase: VDAG_06049.
(11) Sedoheptulose 7-phosphate + D-Glyceraldehyde 3-phosphate <=> D-Ribose 5-phosphate + D-Xylulose 5-phosphate (R01641, EC 2.2.1.1). Catalysed by transketolase: VDAG_00251.
(12) D-Ribose 5-phosphate <=> D-Ribulose 5-phosphate (R01056, EC 5.3.1.6). Catalysed by ribose 5-phosphate isomerase A: VDAG_08063.
(13) From the product of step 11: D-Xylulose 5-phosphate => D-Ribulose 5-phosphate. D-Ribulose 5-phosphate <=> D-Xylulose 5-phosphate (R01529, EC 5.1.3.1). Catalysed by ribulose-phosphate 3-epimerase: VDAG_08773.
(14) D-Ribulose 5-phosphate => D-Ribulose 1,5-bisphosphate. Reaction R01523. No gene is listed for this step.

C4-dicarboxylic acid cycle, phosphoenolpyruvate carboxykinase type (module M00170, partly present)
(1) Phosphoenolpyruvate => Oxaloacetate. Reaction R00345. No gene is listed for this step.
(2) Oxaloacetate <=> L-Aspartate. L-Aspartate + 2-Oxoglutarate <=> Oxaloacetate + L-Glutamate (R00355, EC 2.6.1.1). Catalysed by aspartate aminotransferase, cytoplasmic: VDAG_10169; aspartate aminotransferase, mitochondrial: VDAG_01258.
(3) L-Aspartate <=> Oxaloacetate. Reaction R00355 (VDAG_10169, VDAG_01258), as in step 2 of module M00170.
(4) Oxaloacetate => Phosphoenolpyruvate. ATP + Oxaloacetate <=> ADP + Phosphoenolpyruvate + CO2 (R00341, EC 4.1.1.49). Catalysed by phosphoenolpyruvate carboxykinase (ATP): VDAG_07446.

Further reactions
Oxaloacetate => (S)-Malate. (S)-Malate + NAD+ <=> Oxaloacetate + NADH + H+ (R00342, EC 1.1.1.37). Catalysed by malate dehydrogenase: VDAG_06317, VDAG_08259.
Pyruvate <=> L-Alanine. L-Alanine + 2-Oxoglutarate <=> Pyruvate + L-Glutamate (R00258, EC 2.6.1.2). Catalysed by alanine transaminase: VDAG_05538.
(S)-Malate <=> Pyruvate + CO2. (S)-Malate + NADP+ <=> Pyruvate + CO2 + NADPH + H+ (R00216, EC 1.1.1.40). Catalysed by malate dehydrogenase (oxaloacetate-decarboxylating)(NADP+): VDAG_01323.

Other genes on the map
VDAG_09330: ribose-5-phosphate isomerase
